A KEGG organism pathway
Organism: Merops nubicus (carmine bee-eater) (Eukaryotes > Animals > Birds > other Telluraves)
Derived from the reference map by orthology, which does not show that the pathway is active here.

Reaction sequence 1:
1. L-Glutamate => 4-Aminobutanoate. L-Glutamate <=> 4-Aminobutanoate + CO2 (R00261, EC 4.1.1.15). Catalysed by glutamate decarboxylase: 103775479, GAD1 (103780069).
2. 4-Aminobutanoate <=> Succinate semialdehyde. 4-Aminobutanoate + 2-Oxoglutarate <=> Succinate semialdehyde + L-Glutamate (R01648, EC 2.6.1.19). Catalysed by 4-aminobutyrate aminotransferase / (S)-3-amino-2-methylpropionate transaminase: ABAT (103770098).
3. Succinate semialdehyde => Succinate. Succinate semialdehyde + NAD+ + H2O <=> Succinate + NADH + H+ (R00713, EC 1.2.1.24). Catalysed by succinate-semialdehyde dehydrogenase: ALDH5A1 (103768023).

Reaction sequence 2 (genes listed for only part of it):
1. Acetyl-CoA <=> Acetoacetyl-CoA. 2 Acetyl-CoA <=> CoA + Acetoacetyl-CoA (R00238, EC 2.3.1.9). Catalysed by acetyl-CoA C-acetyltransferase: ACAT1 (103777629), ACAT2 (103781759).
2. Acetoacetyl-CoA + Acetyl-CoA => (S)-3-Hydroxy-3-methylglutaryl-CoA. (S)-3-Hydroxy-3-methylglutaryl-CoA + CoA <=> Acetyl-CoA + H2O + Acetoacetyl-CoA (R01978, EC 2.3.3.10). Catalysed by hydroxymethylglutaryl-CoA synthase: HMGCS1 (103772253), HMGCS2 (103775637).
3. (S)-3-Hydroxy-3-methylglutaryl-CoA => Acetoacetate + Acetyl-CoA. (S)-3-Hydroxy-3-methylglutaryl-CoA <=> Acetyl-CoA + Acetoacetate (R01360, EC 4.1.3.4). Catalysed by hydroxymethylglutaryl-CoA lyase: HMGCLL1 (103778468), HMGCL (103781103).
4. Acetoacetate <=> (R)-3-Hydroxybutanoate. (R)-3-Hydroxybutanoate + NAD+ <=> Acetoacetate + NADH + H+ (R01361, EC 1.1.1.30). Catalysed by 3-hydroxybutyrate dehydrogenase: BDH1 (103777413).
5. From the product of step 3: Acetoacetate => Acetone. Reaction R01366. No gene is listed for this step.

Further reactions:
- Acetoacetate <=> Acetoacetyl-CoA. Succinyl-CoA + Acetoacetate <=> Succinate + Acetoacetyl-CoA (R00410, EC 2.8.3.5). Catalysed by 3-oxoacid CoA-transferase: OXCT1 (103773983).
- Acetoacetate => Acetoacetyl-CoA. ATP + Acetoacetate + CoA <=> AMP + Diphosphate + Acetoacetyl-CoA (R01357, EC 6.2.1.16). Catalysed by acetoacetyl-CoA synthetase: AACS (103779960).
- Butanoyl-CoA => Crotonoyl-CoA. Butanoyl-CoA + FAD <=> FADH2 + Crotonoyl-CoA (R01175, EC 1.3.8.1). Catalysed by butyryl-CoA dehydrogenase: ACADS (103776636).
- Butanoic acid => Butanoyl-CoA. ATP + Butanoic acid + CoA <=> AMP + Diphosphate + Butanoyl-CoA (R01176, EC 6.2.1.2). Catalysed by medium-chain acyl-CoA synthetase: 103773596, 103776185, 103776187, 103776189.
- Crotonoyl-CoA <=> (S)-3-Hydroxybutanoyl-CoA. (S)-3-Hydroxybutanoyl-CoA <=> Crotonoyl-CoA + H2O (R03026, EC 4.2.1.17). Catalysed by enoyl-CoA hydratase: ECHS1 (103772085); enoyl-CoA hydratase / 3-hydroxyacyl-CoA dehydrogenase / 3,2-trans-enoyl-CoA isomerase: EHHADH (103776383); enoyl-CoA hydratase / long-chain 3-hydroxyacyl-CoA dehydrogenase: HADHA (103775594).
- (S)-3-Hydroxybutanoyl-CoA <=> Acetoacetyl-CoA. (S)-3-Hydroxybutanoyl-CoA + NAD+ <=> Acetoacetyl-CoA + NADH + H+ (R01975, EC 1.1.1.35). Catalysed by 3-hydroxyacyl-CoA dehydrogenase: HADH (103775199); enoyl-CoA hydratase / 3-hydroxyacyl-CoA dehydrogenase / 3,2-trans-enoyl-CoA isomerase: EHHADH.
- 2-Oxoglutarate => 2-Hydroxyglutarate. 2-Hydroxyglutarate + FAD <=> 2-Oxoglutarate + FADH2 (R03534, EC 1.1.99.2). Catalysed by 2-hydroxyglutarate dehydrogenase: L2HGDH (103773297).

Name of this pathway: Butanoate metabolism - Merops nubicus (carmine bee-eater)
KEGG pathway mnb00650
Class: Metabolism > Carbohydrate metabolism

Modules complete in this genome:
- GABA (gamma-Aminobutyrate) shunt (M00027)
